Organism: Heterotrigona itama. Proteins placed by automatic annotation (unreviewed entries).

Member: dihydropyrimidine dehydrogenase (NADP(+)) (EC 1.3.1.2). Genes: MHI_LOCUS845298 (A0A6V7HF08)
  5,6-dihydrouracil + NADP(+) = uracil + NADPH + H(+) [RHEA:18093]

Pathway: beta-alanine biosynthesis (amino-acid biosynthesis) in Heterotrigona itama.
